Organism: Agrococcus carbonis. Proteins placed by automatic annotation (unreviewed entries).

Sub-pathway: (S)-tetrahydrodipicolinate from L-aspartate
Step 1 of 4: aspartate kinase (EC 2.7.2.4). Genes: SAMN04489719_0973 (A0A1H1MGU0)
  L-aspartate + ATP = 4-phospho-L-aspartate + ADP [RHEA:23776]
Step 2 of 4: aspartate-semialdehyde dehydrogenase (EC 1.2.1.11). Genes: asd (SAMN04489719_0972, A0A1H1MGW8)
  L-aspartate 4-semialdehyde + phosphate + NADP(+) = 4-phospho-L-aspartate + NADPH + H(+) [RHEA:24284]
Step 3 of 4: 4-hydroxy-tetrahydrodipicolinate synthase (EC 4.3.3.7). Genes: dapA (SAMN04489719_2401, A0A1H1SHL2)
  L-aspartate 4-semialdehyde + pyruvate = (2S,4S)-4-hydroxy-2,3,4,5-tetrahydrodipicolinate + H2O + H(+) [RHEA:34171]

Sub-pathway: LL-2,6-diaminopimelate from (S)-tetrahydrodipicolinate (succinylase route)
Step 1 of 3: 2,3,4,5-tetrahydropyridine-2,6-dicarboxylate N-succinyltransferase (EC 2.3.1.117). Genes: dapD (SAMN04489719_0630, A0A1H1LIZ8)
  (S)-2,3,4,5-tetrahydrodipicolinate + succinyl-CoA + H2O = (S)-2-succinylamino-6-oxoheptanedioate + CoA [RHEA:17325]

Sub-pathway: DL-2,6-diaminopimelate from LL-2,6-diaminopimelate
Step 1 of 1: diaminopimelate epimerase (EC 5.1.1.7). Genes: dapF (SAMN04489719_2417, A0A1H1SJC3)
  (2S,6S)-2,6-diaminopimelate = meso-2,6-diaminopimelate [RHEA:15393]

Sub-pathway: L-lysine from DL-2,6-diaminopimelate
Step 1 of 1: diaminopimelate decarboxylase (EC 4.1.1.20). Genes: lysA (SAMN04489719_2304, A0A1H1S751)
  meso-2,6-diaminopimelate + H(+) = L-lysine + CO2 [RHEA:15101]

Pathway: L-lysine biosynthesis via DAP pathway (amino-acid biosynthesis) in Agrococcus carbonis.
